Pathway: Lysine degradation - Brachybacterium avium
KEGG pathway brv00310
Organism: Brachybacterium avium (Prokaryotes > Bacteria > Actinomycetota > Brachybacterium)
Derived from the reference map by orthology, which does not show that the pathway is active here.
Only part of this genome's gene assignments is listed here.
Class: Metabolism > Amino acid metabolism

Reactions
- 5-Oxopentanoate <=> Glutarate. 5-Oxopentanoate + NAD+ + H2O <=> Glutarate + NADH + H+ (R02401, EC 1.2.1.20). Catalysed by succinate-semialdehyde dehydrogenase / glutarate-semialdehyde dehydrogenase: CFK39_06825.
- Glutaryl-CoA => Crotonoyl-CoA. Glutaryl-CoA + Electron-transferring flavoprotein <=> Crotonoyl-CoA + Reduced electron-transferring flavoprotein + CO2 (R02488, EC 1.3.8.6). Catalysed by glutaryl-CoA dehydrogenase: CFK39_07500.
- Acetoacetyl-CoA => Acetyl-CoA. 2 Acetyl-CoA <=> CoA + Acetoacetyl-CoA (R00238, EC 2.3.1.9). Catalysed by acetyl-CoA C-acetyltransferase: CFK39_04860, CFK39_07505.
- Enzyme N6-(dihydrolipoyl)lysine => Enzyme N6-(lipoyl)lysine. Enzyme N6-(dihydrolipoyl)lysine + NAD+ <=> Enzyme N6-(lipoyl)lysine + NADH + H+ (R07618, EC 1.8.1.4). Catalysed by dihydrolipoyl dehydrogenase: lpdA (CFK39_00735).
